COMMD9: predicted functional interactions
Reactome functional interaction network. Organism: Homo sapiens.

- COMMD9 has a predicted functional interaction (classifier score) with COMMD3 (0.95).